DNA replication in Mus spicilegus

Class: Genetic information processing. Proteins placed by automatic annotation (unreviewed entries).

Member: ribonucleoside-diphosphate reductase (EC 1.17.4.1). Genes: ENSMSIG00000003827.1 (A0A8C6GCI8)
  a 2'-deoxyribonucleoside 5'-diphosphate + [thioredoxin]-disulfide + H2O = a ribonucleoside 5'-diphosphate + [thioredoxin]-dithiol [RHEA:23252]
